# D-Amino acid metabolism - Pelecanus crispus (Dalmatian pelican)
KEGG pathway pcri00470
Organism: Pelecanus crispus (Dalmatian pelican) (Eukaryotes > Animals > Birds > other Neoaves)
Projected from a reference pathway through KEGG orthologs, so not all of it need apply to this organism.
Class: Metabolism > Metabolism of other amino acids

Reactions:
cis-4-Hydroxy-D-proline => 1-Pyrroline-4-hydroxy-2-carboxylate. cis-4-Hydroxy-D-proline + Oxygen <=> 1-Pyrroline-4-hydroxy-2-carboxylate + Hydrogen peroxide (R04221, EC 1.4.3.3). Catalysed by D-amino-acid oxidase: DAO (104030462).
D-Ornithine => 5-Amino-2-oxopentanoic acid. D-Ornithine + H2O + Oxygen <=> 5-Amino-2-oxopentanoic acid + Ammonia + Hydrogen peroxide (R02457, EC 1.4.3.3). Catalysed by D-amino-acid oxidase: DAO.
D-Arginine => 5-Guanidino-2-oxopentanoate. D-Arginine + H2O + Oxygen <=> 5-Guanidino-2-oxopentanoate + Ammonia + Hydrogen peroxide (R02923, EC 1.4.3.3). Catalysed by D-amino-acid oxidase: DAO.
D-Aspartate => Oxaloacetate. D-Aspartate + H2O + Oxygen <=> Oxaloacetate + Ammonia + Hydrogen peroxide (R00359, EC 1.4.3.1). Catalysed by D-aspartate oxidase: DDO (104024691).
D-Glutamine => D-Glutamate. D-Glutamine + H2O <=> D-Glutamate + Ammonia (R01579, EC 3.5.1.2). Catalysed by glutaminase: GLS (104033886).
D-Glutamate => 5-Oxo-D-proline. D-Glutamate <=> 5-Oxo-D-proline + H2O (R01583, EC 4.2.1.48). Catalysed by D-glutamate cyclase: DGLUCY (104028681).
L-Serine <=> D-Serine (R00589, EC 5.1.1.18). Catalysed by serine racemase: SRR (104031271).
D-Proline => 1-Pyrroline-2-carboxylate. D-Proline + Oxygen <=> 1-Pyrroline-2-carboxylate + Hydrogen peroxide (R02894, EC 1.4.3.3). Catalysed by D-amino-acid oxidase: DAO.
